# Mismatch repair - Thermosipho melanesiensis
KEGG pathway tme03430
Organism: Thermosipho melanesiensis (Prokaryotes > Bacteria > Thermotogota > Thermosipho)
Genes are placed on KEGG's reference pathway by orthology. The organism may not use every step.
Class: Genetic Information Processing > Replication and repair

## Genes
- Tmel_1001: DNA mismatch repair protein MutS [K03555]
- Tmel_1920: MutS2 family protein [K07456]
- Tmel_0195: DNA mismatch repair protein MutS domain protein [K07456]
- Tmel_0769: DNA mismatch repair protein MutL [K03572]
- Tmel_0779: UvrD/REP helicase [K03657; EC 5.6.2.4]
- Tmel_1916: Exodeoxyribonuclease VII [K03601; EC 3.1.11.6]
- Tmel_0301: single-stranded-DNA-specific exonuclease RecJ [K07462; EC 3.1.-.-]
- Tmel_0637: single-strand binding protein [K03111]
- Tmel_1524: DNA-directed DNA polymerase [K02337; EC 2.7.7.7]
- Tmel_1039: DNA polymerase III, alpha subunit [K03763; EC 2.7.7.7]
- Tmel_0535: DNA polymerase III, beta subunit [K02338; EC 2.7.7.7]
- Tmel_1397: DNA polymerase III, subunits gamma and tau [K02343; EC 2.7.7.7]
- Tmel_1151: DNA polymerase III, delta [K02340; EC 2.7.7.7]
- Tmel_1899: DNA polymerase III gamma/tau subunits-like protein [K02341; EC 2.7.7.7]
- Tmel_0478: DNA polymerase III, epsilon subunit [K02342; EC 2.7.7.7]
- Tmel_1511: DNA ligase, NAD-dependent [K01972; EC 6.5.1.2]
- Tmel_0308: DNA adenine methylase [K06223; EC 2.1.1.72]
